# Cellular respiration > oxidative phosphorylation > NADH dehydrogenase complex > non-core modules > carbonic anhydrase component (gamma-CA)

Organism: Cucumis sativus L.
Source: MapMan bin assignment (PLAZA 5.0)

Genes assigned to this bin (2):
- CsaV3_2G028880
- CsaV3_4G005550

Identifier: 2.4.1.4.10
Parent bin: Cellular respiration > oxidative phosphorylation > NADH dehydrogenase complex > non-core modules
